N-acetylneuraminate degradation in Kribbella turkmenica

Class: Amino-sugar metabolism. Proteins placed by automatic annotation (unreviewed entries).

Sub-pathway: D-fructose 6-phosphate from N-acetylneuraminate
Step 3 of 5: N-acylglucosamine-6-phosphate 2-epimerase (EC 5.1.3.9). Genes: E1218_02875 (A0A4R4XH35)
  an N-acyl-D-glucosamine 6-phosphate = an N-acyl-D-mannosamine 6-phosphate [RHEA:23932]
